# IgSF CAM signaling - Oncorhynchus kisutch (coho salmon) (part 2 of 2)
KEGG pathway oki04517
Organism: Oncorhynchus kisutch (coho salmon) (Eukaryotes > Animals > Fishes > other Teleostei)
The steps and any description are KEGG's general ones. This genome's genes are matched to them by orthology.

## Genes
* 109884949: NT-3 growth factor receptor-like [K05101; EC 2.7.10.1]
* 109889245: NT-3 growth factor receptor-like isoform X3 [K05101; EC 2.7.10.1]
* 116359544: NT-3 growth factor receptor-like isoform X1 [K05101; EC 2.7.10.1]
* il1rapl1a (109905013): interleukin-1 receptor accessory protein-like 1-B isoform X1 [K05170]
* 109905940: X-linked interleukin-1 receptor accessory protein-like 2 [K05170]
* 109906797: interleukin-1 receptor accessory protein-like 1-B isoform X1 [K05170]
* 109910097: X-linked interleukin-1 receptor accessory protein-like 2 [K05170]
* 116374138: interleukin-1 receptor accessory protein-like 1 isoform X1 [K05170]
* 109870215: brain-specific angiogenesis inhibitor 1-associated protein 2 isoform X1 [K05627]
* 109883192: brain-specific angiogenesis inhibitor 1-associated protein 2-like isoform X1 [K05627]
* 109884480: brain-specific angiogenesis inhibitor 1-associated protein 2-like [K05627]
* 109884605: brain-specific angiogenesis inhibitor 1-associated protein 2-like isoform X1 [K05627]
* 109899921: brain-specific angiogenesis inhibitor 1-associated protein 2 isoform X2 [K05627]
* 116372112: brain-specific angiogenesis inhibitor 1-associated protein 2-like isoform X1 [K05627]
* magi2a (109884013): membrane-associated guanylate kinase, WW and PDZ domain-containing protein 2 isoform X1 [K05629]
* 109869032: membrane-associated guanylate kinase, WW and PDZ domain-containing protein 1 isoform X2 [K05631]
* 109891011: membrane-associated guanylate kinase, WW and PDZ domain-containing protein 1 [K05631]
* 109874403: B-cadherin-like [K05689]
* 109879555: actin, non-muscle 6.2-like [K05692]
* 109879558: actin, cytoplasmic 1 isoform X1 [K05692]
* 109879560: actin, cytoplasmic 1 [K05692]
* 109886207: actin, cytoplasmic 1 isoform X1 [K05692]
* 109886701: actin, cytoplasmic 1-like [K05692]
* 116352976: actin, non-muscle 6.2-like [K05692]
* 116359935: actin, non-muscle 6.2 [K05692]
* 116359936: actin, non-muscle 6.2-like [K05692]
* 116362202: actin, non-muscle 6.2 [K05692]
* 116362203: actin, non-muscle 6.2 [K05692]
* 116362204: actin, non-muscle 6.2 [K05692]
* 109882246: receptor-type tyrosine-protein phosphatase F isoform X1 [K05695; EC 3.1.3.48]
* 109898078: receptor-type tyrosine-protein phosphatase F-like isoform X1 [K05695; EC 3.1.3.48]
* ptprfa (109902772): receptor-type tyrosine-protein phosphatase F isoform X1 [K05695; EC 3.1.3.48]
* 109900589: tyrosine-protein phosphatase non-receptor type 6 isoform X1 [K05697; EC 3.1.3.48]
* 109906269: tyrosine-protein phosphatase non-receptor type 6 isoform X1 [K05697; EC 3.1.3.48]
* 109885513: LOW QUALITY PROTEIN: alpha-actinin-1-like [K05699]
* 109885917: alpha-actinin-1 isoform X1 [K05699]
* 109905555: alpha-actinin-4-like isoform X1 [K05699]
* actn4 (109909378): alpha-actinin-4 isoform X4 [K05699]
* 109870380: vinculin isoform X1 [K05700]
* 109876120: vinculin isoform X3 [K05700]
* 109899936: vinculin isoform X2 [K05700]
* 109866316: tyrosine-protein kinase Fyn isoform X1 [K05703; EC 2.7.10.2]
* 109900669: tyrosine-protein kinase Fyn isoform X2 [K05703; EC 2.7.10.2]
* 109869522: proto-oncogene tyrosine-protein kinase Src-like isoform X2 [K05704; EC 2.7.10.2]
* 109890307: proto-oncogene tyrosine-protein kinase Src-like isoform X2 [K05704; EC 2.7.10.2]
* 109891185: proto-oncogene tyrosine-protein kinase Src isoform X1 [K05704; EC 2.7.10.2]
* 109908261: proto-oncogene tyrosine-protein kinase Src isoform X1 [K05704; EC 2.7.10.2]
* 109865735: integrin alpha-L isoform X1 [K05718]
* 109882882: integrin alpha-X-like isoform X1 [K05718]
* 109883864: integrin alpha-X-like isoform X1 [K05718]
* 116355440: integrin alpha-L-like [K05718]
* 109871869: integrin beta-1-like isoform X1 [K05719]
* 109875271: integrin beta-1 isoform X1 [K05719]
* 109899549: integrin beta-1 isoform X1 [K05719]
* 109909598: integrin beta-1-like isoform X1 [K05719]
* ptk2ab (109884790): focal adhesion kinase 1-like isoform X1 [K05725; EC 2.7.10.2]
* 109884792: focal adhesion kinase 1-like isoform X1 [K05725; EC 2.7.10.2]
* ptk2aa (109903421): focal adhesion kinase 1 isoform X1 [K05725; EC 2.7.10.2]
* 109908430: focal adhesion kinase 1-like isoform X1 [K05725; EC 2.7.10.2]
* 109867161: breast cancer anti-estrogen resistance protein 1-like isoform X1 [K05726]
* 109889323: breast cancer anti-estrogen resistance protein 1-like isoform X1 [K05726]
* 109874928: tyrosine-protein kinase CSK [K05728; EC 2.7.10.4]
* 109880940: tyrosine-protein kinase CSK-like [K05728; EC 2.7.10.4]
* 109889693: tyrosine-protein kinase CSK-like [K05728; EC 2.7.10.4]
* 109895319: tyrosine-protein kinase CSK-like [K05728; EC 2.7.10.4]
* 109868347: guanine nucleotide exchange factor VAV2-like isoform X1 [K05730]
* 109874045: guanine nucleotide exchange factor VAV2 isoform X1 [K05730]
* vav1 (109882047): proto-oncogene vav [K05730]
* 109883904: guanine nucleotide exchange factor VAV3-like isoform X1 [K05730]
* 109885250: guanine nucleotide exchange factor VAV3 isoform X1 [K05730]
* vav3a (109909963): guanine nucleotide exchange factor VAV3 [K05730]
* 109873276: serine/threonine-protein kinase PAK 3-like [K05733; EC 2.7.11.1]
* 109873993: serine/threonine-protein kinase PAK 3 isoform X2 [K05733; EC 2.7.11.1]
* 109905563: serine/threonine-protein kinase PAK 4 [K05734; EC 2.7.11.1]
* 109909010: serine/threonine-protein kinase PAK 4-like [K05734; EC 2.7.11.1]
* 109893955: serine/threonine-protein kinase PAK 6-like [K05735; EC 2.7.11.1]
* 109900524: serine/threonine-protein kinase PAK 6 [K05735; EC 2.7.11.1]
* 109904527: serine/threonine-protein kinase PAK 6 [K05735; EC 2.7.11.1]
* 109866423: serine/threonine-protein kinase PAK 5-like isoform X1 [K05736; EC 2.7.11.1]
* 109900967: serine/threonine-protein kinase PAK 5 isoform X1 [K05736; EC 2.7.11.1]
* 109904782: ARF GTPase-activating protein GIT1-like isoform X1 [K05737]
* 109909367: ARF GTPase-activating protein GIT1-like isoform X1 [K05737]
* arpc5l (109868528): actin-related protein 2/3 complex subunit 5-like protein [K05754]
* 109872078: actin-related protein 2/3 complex subunit 5 [K05754]
* 109874089: actin-related protein 2/3 complex subunit 5-like protein [K05754]
* 109875416: actin-related protein 2/3 complex subunit 5-like [K05754]
* arpc5b (109902880): actin-related protein 2/3 complex subunit 5 [K05754]
* 109890991: actin-related protein 2/3 complex subunit 4 [K05755]
* 109891163: actin-related protein 2/3 complex subunit 4 [K05755]
* arpc4 (109895581): actin-related protein 2/3 complex subunit 4 isoform X2 [K05755]
* 109897261: actin-related protein 2/3 complex subunit 4-like [K05755]
* 109867931: actin-related protein 2/3 complex subunit 3-B-like [K05756]
* 109874309: actin-related protein 2/3 complex subunit 3-B [K05756]
* 109876167: actin-related protein 2/3 complex subunit 1A-A-like isoform X1 [K05757]
* 109878233: actin-related protein 2/3 complex subunit 1A [K05757]
* 116358959: actin-related protein 2/3 complex subunit 1B-like isoform X1 [K05757]
* 116371034: actin-related protein 2/3 complex subunit 1A-A-like isoform X1 [K05757]
* 116372103: actin-related protein 2/3 complex subunit 1B-like isoform X1 [K05757]
* 116372104: actin-related protein 2/3 complex subunit 1A-like [K05757]
* 109881335: actin-related protein 2/3 complex subunit 2-B [K05758]
* 109884191: actin-related protein 2/3 complex subunit 2-B [K05758]
* 109878363: paxillin isoform X3 [K05760]
* pxn (109891250): paxillin isoform X1 [K05760]
* 109895795: flocculation protein FLO11-like isoform X2 [K05760]
* 109869461: radixin isoform X1 [K05762]
* 109871094: radixin-like isoform X1 [K05762]
* 109879436: radixin-like isoform X1 [K05762]
* 109890579: radixin-like [K05762]
* msna (109872463): moesin-like isoform X2 [K05763]
* 109876090: moesin-like [K05763]
* 109883121: moesin-like [K05763]
* 109892593: moesin isoform X1 [K05763]
* 109871713: tyrosine-protein kinase Lyn-like [K05854; EC 2.7.10.2]
* 109874862: tyrosine-protein kinase Lyn isoform X1 [K05854; EC 2.7.10.2]
* 109894586: proto-oncogene tyrosine-protein kinase LCK-like [K05856; EC 2.7.10.2]
* 109903960: proto-oncogene tyrosine-protein kinase LCK [K05856; EC 2.7.10.2]
* plcg2 (109889294): 1-phosphatidylinositol 4,5-bisphosphate phosphodiesterase gamma-2 [K05859; EC 3.1.4.11]
* prkci (109871756): protein kinase C iota type [K06069; EC 2.7.11.13]
* 109874781: protein kinase C iota type-like [K06069; EC 2.7.11.13]
* lmo7 (109871121): LIM domain only protein 7 isoform X1 [K06084]
* 109885852: LIM domain only protein 7 isoform X1 [K06084]
* 109904040: LIM domain only protein 7 isoform X1 [K06084]
* 116371875: LIM domain only protein 7-like isoform X1 [K06084]
* 116373423: afadin- and alpha-actinin-binding protein-like [K06085]
* 109889775: sorbin and SH3 domain-containing protein 1-like isoform X1 [K06086]
* sorbs1 (109898827): sorbin and SH3 domain containing protein 1 [K06086]
* 109867269: junctional adhesion molecule A [K06089]
* 109872473: junctional adhesion molecule A [K06089]
* 109866874: partitioning defective 6 homolog alpha [K06093]
* 109869432: partitioning defective 6 homolog beta [K06093]
* 109875607: partitioning defective 6 homolog gamma-like [K06093]
* 109876516: LOW QUALITY PROTEIN: partitioning defective 6 homolog gamma [K06093]
* pard6a (109889330): partitioning defective 6 homolog alpha [K06093]
* 109903538: partitioning defective 6 homolog gamma [K06093]
* pard6b (109907978): partitioning defective 6 homolog beta [K06093]
* 116359324: partitioning defective 6 homolog gamma-like [K06093]
* 116371816: partitioning defective 6 homolog gamma-like [K06093]
* 109873698: tight junction protein ZO-2 isoform X1 [K06098]
* 109883845: tight junction protein ZO-2 isoform X1 [K06098]
* 109894960: tight junction protein ZO-2 [K06098]
* cask (109871075): peripheral plasma membrane protein CASK isoform X1 [K06103; EC 2.7.11.1]
* 109905169: peripheral plasma membrane protein CASK-like isoform X1 [K06103; EC 2.7.11.1]
* 109906751: peripheral plasma membrane protein CASK-like isoform X1 [K06103; EC 2.7.11.1]
* 109906798: peripheral plasma membrane protein CASK-like isoform X1 [K06103; EC 2.7.11.1]
* sptan1 (109868499): spectrin alpha chain, non-erythrocytic 1 isoform X6 [K06114]
* 109873518: spectrin alpha chain, non-erythrocytic 1 isoform X4 [K06114]
* 109865631: spectrin beta chain, non-erythrocytic 1 isoform X1 [K06115]
* 109872656: spectrin beta chain, non-erythrocytic 4 [K06115]
* 109890026: spectrin beta chain, non-erythrocytic 1-like isoform X1 [K06115]
* sptbn1 (109890618): spectrin beta chain, non-erythrocytic 1 isoform X1 [K06115]
* 109892122: spectrin beta chain, non-erythrocytic 4 [K06115]
* sptbn5 (109894817): spectrin beta chain, non-erythrocytic 5 isoform X1 [K06115]
* 109899776: spectrin beta chain, non-erythrocytic 1 isoform X1 [K06115]
* 109904770: spectrin beta chain, non-erythrocytic 4-like isoform X1 [K06115]
* 109909359: spectrin beta chain, non-erythrocytic 4 isoform X1 [K06115]
* pdpk1b (109865474): 3-phosphoinositide-dependent protein kinase 1-like isoform X1 [K06276; EC 2.7.11.1]
* 109870140: 3-phosphoinositide-dependent protein kinase 1-like [K06276; EC 2.7.11.1]
* 109871291: T-cell surface antigen CD2 [K06449]
* 109865251: integrin alpha-M isoform X1 [K06461]
* 109865614: integrin beta-2 [K06464]
* 109870845: integrin beta-2 isoform X6 [K06464]
* 109890696: T-cell-specific surface glycoprotein CD28-like [K06470]
* 109868409: integrin alpha-4-like isoform X1 [K06483]
* itga4 (109871378): integrin alpha-4 [K06483]
* 109890729: integrin alpha-4 isoform X1 [K06483]
* itga5 (109869387): integrin alpha-5 [K06484]
* 109891392: integrin alpha-5 [K06484]
* 109898341: integrin alpha-5-like isoform X1 [K06484]
* 109908216: integrin alpha-5-like [K06484]
* 109872500: neural cell adhesion molecule 1-like isoform X8 [K06491]
* ncam2a (109890719): neural cell adhesion molecule 2 isoform X1 [K06491]
* 109892854: neural cell adhesion molecule 1 isoform X1 [K06491]
* 109901827: neural cell adhesion molecule 1-like isoform X2 [K06491]
* ncam1b (109904858): neural cell adhesion molecule 1-like isoform X1 [K06491]
* 109906638: neural cell adhesion molecule 2-like isoform X1 [K06491]
* ncam3 (109907354): neural cell adhesion molecule 1 isoform X3 [K06491]
* ncam1 (109909150): neural cell adhesion molecule 1 isoform X2 [K06491]
* 109865587: integrin beta-3 isoform X1 [K06493]
* 109893301: integrin beta-3-like [K06493]
* 109898406: integrin beta-3-like [K06493]
* 109900345: SLAM family member 5-like isoform X1 [K06511]
* 109901082: leucine-rich repeats and immunoglobulin-like domains protein 1 isoform X1 [K06511]
* 116352782: C-type lectin domain family 4 member M-like isoform X1 [K06563]
* 116362671: C-type lectin domain family 4 member M-like isoform X1 [K06563]
* 109873225: nectin-3-like protein isoform X1 [K06592]
* 109906246: nectin-4 [K06593]
* 109873830: tyrosine-protein kinase ABL1-like isoform X1 [K06619; EC 2.7.10.2]
* 109879859: tyrosine-protein kinase ABL1 isoform X1 [K06619; EC 2.7.10.2]
* 109905134: junctional adhesion molecule B isoform X1 [K06735]
* 109898084: cadherin-2 [K06736]
* 109905862: roundabout homolog 1 isoform X1 [K06753]
* 109871645: uncharacterized protein LOC109871645 isoform X1 [K06754]
* 109873266: roundabout homolog 2 isoform X1 [K06754]
* 109869304: neurofascin isoform X1 [K06757]
* 109880249: contactin-1a-like [K06759]
* 109889651: contactin-1a-like isoform X1 [K06759]
* 109901655: myelin-associated glycoprotein-like [K06771]
* 109901802: sialoadhesin-like [K06771]
* 109886482: receptor-type tyrosine-protein phosphatase delta-like [K06777; EC 3.1.3.48]
* 109897033: receptor-type tyrosine-protein phosphatase delta isoform X1 [K06777; EC 3.1.3.48]
* 109906508: receptor-type tyrosine-protein phosphatase delta-like isoform X1 [K06777; EC 3.1.3.48]
* ptprsb (109871487): receptor-type tyrosine-protein phosphatase S isoform X1 [K06778; EC 3.1.3.48]
* 109874757: receptor-type tyrosine-protein phosphatase S-like isoform X1 [K06778; EC 3.1.3.48]
* 109881252: receptor-type tyrosine-protein phosphatase S-like [K06778; EC 3.1.3.48]
* 109902268: receptor-type tyrosine-protein phosphatase S-like isoform X1 [K06778; EC 3.1.3.48]
* 109873029: cell adhesion molecule 1 isoform X3 [K06781]
* cadm1a (109892856): cell adhesion molecule 1-like isoform X1 [K06781]
* 109901651: LOW QUALITY PROTEIN: cell adhesion molecule 4-like [K06783]
* robo4 (109873456): roundabout homolog 1 isoform X1 [K06784]
* 109892867: roundabout homolog 1 isoform X2 [K06784]
* 109873143: coxsackievirus and adenovirus receptor homolog [K06788]
* cxadr (109892126): coxsackievirus and adenovirus receptor homolog [K06788]
* 109891839: CXADR-like membrane protein [K06789]
* 109909202: CXADR-like membrane protein [K06789]
* 109880914: neuropilin-2-like isoform X1 [K06819]
* 109885032: LOW QUALITY PROTEIN: neuropilin-2 [K06819]
* nrp2a (109890705): neuropilin-2 isoform X1 [K06819]
* 109906663: neuropilin-2-like isoform X1 [K06819]
* 109875834: plexin-A2-like isoform X1 [K06820]
* slit2 (109886960): slit 2 [K06839]
* 109868136: tyrosine-protein phosphatase non-receptor type 11-like isoform X1 [K07293; EC 3.1.3.48]
* 109869218: tyrosine-protein phosphatase non-receptor type 11 isoform X1 [K07293; EC 3.1.3.48]
* ptpn11a (109892449): tyrosine-protein phosphatase non-receptor type 11 isoform X1 [K07293; EC 3.1.3.48]
* 109907910: tyrosine-protein phosphatase non-receptor type 11-like isoform X1 [K07293; EC 3.1.3.48]
* 109893005: lymphocyte cytosolic protein 2 isoform X1 [K07361]
* nck1b (109877911): NCK adaptor protein 1 [K07365]
* 109884889: NCK adaptor protein 1 [K07365]
* 109867838: tubulin alpha-8 chain-like [K07374]
* 109869028: tubulin alpha chain [K07374]
* 109869049: tubulin alpha-1B chain-like [K07374]
* tuba5 (109869547): tubulin alpha-8 chain-like [K07374]
* 109878275: tubulin alpha chain-like isoform X1 [K07374]
* 109880105: tubulin alpha chain, testis-specific isoform X1 [K07374]
* 109880106: tubulin alpha chain, testis-specific isoform X1 [K07374]
* 109882463: tubulin alpha chain-like [K07374]
* 109882464: tubulin alpha chain-like [K07374]
* 109882465: tubulin alpha chain [K07374]
* 109882623: tubulin alpha chain-like [K07374]
* 109882624: tubulin alpha-1C chain-like [K07374]
* 109884619: tubulin alpha chain-like [K07374]
* 109884620: tubulin alpha chain-like [K07374]
* 109885347: tubulin alpha-1A chain-like isoform X3 [K07374]
* 109892293: tubulin alpha-8 chain-like [K07374]
* 109892301: tubulin alpha-8 chain-like [K07374]
* 109894595: tubulin alpha chain-like [K07374]
* 109894603: tubulin alpha-1C chain isoform X2 [K07374]
* 109908187: tubulin alpha-8 chain [K07374]
* 109908278: tubulin alpha chain isoform X1 [K07374]
* 109908279: tubulin alpha-1C chain-like [K07374]
* 109908280: tubulin alpha-1B chain-like [K07374]
* 109864711: tubulin beta-4B chain-like [K07375]
* tubb4ba (109868361): tubulin beta-4B chain [K07375]
* 109872359: tubulin beta-2A chain-like [K07375]
* 109874466: tubulin beta-2A chain-like [K07375]
* 109874730: tubulin beta-3 chain [K07375]
* tubb6 (109875888): tubulin beta-5 chain [K07375]
* tubb2b (109877810): tubulin beta-1 chain [K07375]
* 109880744: tubulin beta-4B chain-like [K07375]
* 109887726: tubulin beta-4B chain-like [K07375]
* 109888006: tubulin beta-4B chain-like [K07375]
* 109890702: tubulin beta-4B chain-like [K07375]
* 109895365: tubulin beta-3 chain [K07375]
* 109895747: tubulin beta-1 chain [K07375]
* 109898736: tubulin beta-4B chain-like [K07375]
* 109899672: tubulin beta-6 chain isoform X2 [K07375]
* 109899837: tubulin beta chain-like [K07375]
* tubb5 (109901887): tubulin beta chain-like [K07375]
* 109903619: tubulin beta chain [K07375]
* 109905109: tubulin beta-4B chain-like [K07375]
* 109906653: tubulin beta-4B chain [K07375]
* 109907536: tubulin beta chain [K07375]
* 109908748: tubulin beta-5 chain isoform X1 [K07375]
* 109872974: neuroligin-2 isoform X1 [K07378]
* 109874107: neuroligin-2 [K07378]
* 109875676: neuroligin-3 isoform X1 [K07378]
* 109877790: neuroligin-4, X-linked-like [K07378]
* 109881427: neuroligin-3-like [K07378]
* nlgn2a (109882144): neuroligin-2 isoform X1 [K07378]
* 109890632: neuroligin-4, X-linked-like isoform X1 [K07378]
* 109892658: neuroligin-3 isoform X1 [K07378]
* 109896443: neuroligin-2-like isoform X2 [K07378]
* 109897497: neuroligin-1 isoform X1 [K07378]
* 109902902: neuroligin-4, X-linked-like [K07378]
* 109902985: neuroligin-1 isoform X1 [K07378]
* nlgn4xa (109906695): neuroligin-4, X-linked-like isoform X1 [K07378]
* 109910205: neuroligin-3-like isoform X1 [K07378]
* 109879254: leucine-rich repeat-containing protein 4C-like [K07523]
* 109864351: SLIT-ROBO Rho GTPase-activating protein 1 isoform X1 [K07526]
* 109867273: SLIT-ROBO Rho GTPase-activating protein 1 isoform X1 [K07526]
* 109872995: SLIT-ROBO Rho GTPase-activating protein 3 isoform X1 [K07526]
* 109877935: LOW QUALITY PROTEIN: SLIT-ROBO Rho GTPase-activating protein 2-like [K07526]
* 109889539: SLIT-ROBO Rho GTPase-activating protein 1 isoform X1 [K07526]
* srgap3 (109891182): SLIT-ROBO Rho GTPase-activating protein 3 isoform X1 [K07526]
* 109891285: SLIT-ROBO Rho GTPase-activating protein 3 isoform X1 [K07526]
* 109893430: SLIT-ROBO Rho GTPase-activating protein 3-like isoform X4 [K07526]
* 109896792: SLIT-ROBO Rho GTPase-activating protein 1 [K07526]
* arhgap4b (109908594): SLIT-ROBO Rho GTPase-activating protein 3 isoform X1 [K07526]
* 116374106: SLIT-ROBO Rho GTPase-activating protein 2-like [K07526]
* 116360631: Ras-related protein Rap-1B [K07836]
* 109882491: ADP-ribosylation factor 6-like [K07941]
* 109894477: ADP-ribosylation factor 6-like [K07941]
* 109900951: ADP-ribosylation factor 6 [K07941]
* 109904080: ADP-ribosylation factor 6-like [K07941]
* si:ch73-264p11.1 (109908744): SH2 domain-containing protein 1B [K07989]
* 109866731: ezrin isoform X2 [K08007]
* 109883067: ezrin [K08007]
* ezrb (109900574): ezrin isoform X1 [K08007]
* 109864853: Rap guanine nucleotide exchange factor 2 [K08018]
* rapgef2b (109905286): Rap guanine nucleotide exchange factor 2 [K08018]
* 109864626: receptor-type tyrosine-protein phosphatase zeta-like isoform X1 [K08114; EC 3.1.3.48]
* ptprz1 (109867726): receptor-type tyrosine-protein phosphatase zeta isoform X4 [K08114; EC 3.1.3.48]
* 109896759: receptor-type tyrosine-protein phosphatase zeta isoform X3 [K08114; EC 3.1.3.48]
* 109897783: receptor-type tyrosine-protein phosphatase zeta isoform X1 [K08114; EC 3.1.3.48]
* 109901700: triple functional domain protein-like isoform X1 [K08810; EC 2.7.11.1]
* 109901917: triple functional domain protein-like isoform X1 [K08810; EC 2.7.11.1]
* 109903459: triple functional domain protein-like isoform X1 [K08810; EC 2.7.11.1]
* 109908624: triple functional domain protein isoform X1 [K08810; EC 2.7.11.1]
* 109885492: LOW QUALITY PROTEIN: ankyrin-2 [K09255]
* 109887481: LOW QUALITY PROTEIN: ankyrin-2 [K09255]
* 109896512: ankyrin-2-like isoform X1 [K09255]
* 109906763: ankyrin-2-like isoform X1 [K09255]
* 109884542: ankyrin-3-like isoform X1 [K09259]
* 109890001: ankyrin-3-like isoform X1 [K09259]
* 109898873: ankyrin-3 isoform X1 [K09259]
* 109865030: myosin-10-like isoform X1 [K10352]
* 109865302: myosin-10 isoform X1 [K10352]
* 109865816: myosin-9 isoform X1 [K10352]
* myh11a (109885251): myosin-11-like isoform X1 [K10352]
* 109885559: myosin-11-like isoform X1 [K10352]
* 109886934: myosin-11-like isoform X1 [K10352]
* 109887921: myosin-9-like isoform X1 [K10352]
* 109888419: myosin-9-like isoform X1 [K10352]
* 109891959: myosin-10 isoform X1 [K10352]
* 109893502: myosin-9 isoform X1 [K10352]
* 109898615: myosin-10-like isoform X1 [K10352]
* 116352994: LOW QUALITY PROTEIN: myosin-11-like [K10352]
* 109881372: dynein light chain 1, cytoplasmic [K10418]
* 109882809: dynein light chain 2, cytoplasmic [K10418]
* 109896035: dynein light chain 1, cytoplasmic [K10418]
* 109905711: dynein light chain 2, cytoplasmic isoform X1 [K10418]
* dynll2a (109909123): dynein light chain 2, cytoplasmic [K10418]
* 109868957: myosin light polypeptide 6 isoform X1 [K12751]
* 109891129: myosin light polypeptide 6 isoform X1 [K12751]
* 109895803: myosin light polypeptide 6 isoform X1 [K12751]
* 109908313: myosin light polypeptide 6-like isoform X2 [K12751]
* 109891383: myosin regulatory light polypeptide 9-like [K12755]
* 109891943: myosin regulatory light polypeptide 9 [K12755]
* myl12.1 (109899479): myosin regulatory light polypeptide 9 [K12757]
* 109908789: myosin regulatory light polypeptide 9-like [K12757]
* 109866421: CD2-associated protein isoform X1 [K13738]
* cd2ap (109900793): CD2-associated protein isoform X1 [K13738]
* 109877968: regulating synaptic membrane exocytosis protein 1-like isoform X1 [K15291]
* 109882913: regulating synaptic membrane exocytosis protein 2-like [K15291]
* 109899716: regulating synaptic membrane exocytosis protein 1-like isoform X1 [K15291]
* 109901498: LOW QUALITY PROTEIN: regulating synaptic membrane exocytosis protein 1-like [K15291]
* 109906983: regulating synaptic membrane exocytosis protein 1 isoform X1 [K15291]
* 109867124: ELKS\/Rab6-interacting\/CAST family member 1 isoform X1 [K16072]
* 109886068: ELKS\/Rab6-interacting\/CAST family member 1 [K16072]
* 109889462: ELKS\/Rab6-interacting\/CAST family member 1-like isoform X1 [K16072]
* 116360602: ELKS\/Rab6-interacting\/CAST family member 1-like isoform X1 [K16072]
* 109874428: T-cell immunoreceptor with Ig and ITIM domains [K16350]
* lrfn5b (109878084): leucine-rich repeat and fibronectin type-III domain-containing protein 5-like [K16358]
* 109893890: leucine-rich repeat and fibronectin type-III domain-containing protein 5 [K16358]
* lrrc4bb (109865503): leucine-rich repeat-containing protein 4B-like [K16360]
* crtam (109873026): cytotoxic and regulatory T-cell molecule [K16361]
* 109892875: cytotoxic and regulatory T-cell molecule [K16361]
* iqgap1 (109881629): ras GTPase-activating-like protein IQGAP1 [K16848]
* 109895205: ras GTPase-activating-like protein IQGAP1 [K16848]
* 109865676: actin-related protein 2-A [K17260]
* 109876045: actin-related protein 2-A-like isoform X1 [K17260]
* 109876046: actin-related protein 2-A-like isoform X1 [K17260]
* 109889745: actin-related protein 2-A-like [K17260]
* 109896936: actin-related protein 2-like [K17260]
* 109906408: actin-related protein 2-like [K17260]
* 109910344: protein kinase C theta type [K18052; EC 2.7.11.13]
* 109910350: protein kinase C theta type-like [K18052; EC 2.7.11.13]
* nphs2 (109901523): podocin [K18268]
* 109865553: actin-related protein 3-like [K18584]
* 109870865: actin-related protein 3 [K18584]
* 109878208: actin-related protein 3-like [K18584]
* 109890614: actin-related protein 3 [K18584]
* actr3b (109899296): actin-related protein 3B [K18584]
* 116366449: protein kinase C beta type [K19662; EC 2.7.11.13]
* 109886787: protein kinase C beta type-like [K19663; EC 2.7.11.13]
* 109867674: protein MTSS 2 isoform X2 [K20128]
* 109874334: protein MTSS 2-like isoform X1 [K20128]
* 109875841: protein MTSS 1-like isoform X3 [K20128]
* 109885436: protein MTSS 1-like isoform X1 [K20128]
* 109885437: protein MTSS 1-like isoform X1 [K20128]
* mtss1la (109888891): protein MTSS 2 isoform X1 [K20128]
* 109890640: protein MTSS 1-like [K20128]
* 109890755: protein MTSS 2 isoform X5 [K20128]
* 109895284: protein MTSS 2-like isoform X1 [K20128]
* mtss1 (109907491): protein MTSS 1 isoform X7 [K20128]
* dok2 (109884153): docking protein 2 [K20234]
* 109869641: glutamate receptor-interacting protein 2 isoform X3 [K20251]
* 109881755: LOW QUALITY PROTEIN: glutamate receptor-interacting protein 1-like [K20251]
* grip1 (109887068): LOW QUALITY PROTEIN: glutamate receptor-interacting protein 1 [K20251]
* 109906953: glutamate receptor-interacting protein 2 isoform X1 [K20251]
* grip2b (116374244): LOW QUALITY PROTEIN: glutamate receptor-interacting protein 2 [K20251]
* 116375835: glutamate receptor-interacting protein 2-like [K20251]
* 109884885: caskin-2-like isoform X1 [K21952]
* 109885954: caskin-1 isoform X1 [K21952]
* 109886536: caskin-1-like isoform X1 [K21952]
* 109888865: LOW QUALITY PROTEIN: caskin-2 [K21952]
* caskin2b (109897387): caskin-2-like isoform X1 [K21952]
* 109899913: caskin-2-like isoform X1 [K21952]
* 116371510: caskin-1-like [K21952]
* 109864319: neural Wiskott-Aldrich syndrome protein-like isoform X1 [K23612]
* 109866797: neural Wiskott-Aldrich syndrome protein isoform X1 [K23612]
* si:dkey-197j19.6 (109890235): neural Wiskott-Aldrich syndrome protein [K23612]
* 109896749: neural Wiskott-Aldrich syndrome protein-like isoform X1 [K23612]
* 109897775: neural Wiskott-Aldrich syndrome protein-like isoform X1 [K23612]
* 109872957: spectrin beta chain, non-erythrocytic 1-like isoform X1 [K23932]
* 109874410: spectrin beta chain, non-erythrocytic 1-like isoform X5 [K23932]
* mpp3b (109865566): MAGUK p55 subfamily member 3 [K24049]
* nphs1 (109901663): nephrin [K24496]
* 109905033: SLIT and NTRK-like protein 2 [K25833]
* 109879732: SLIT and NTRK-like protein 3 [K25834]
* slitrk3a (109904913): SLIT and NTRK-like protein 3 [K25834]
* 109872342: kin of IRRE-like protein 1 [K25874]
* kirrel1a (109879341): kin of IRRE-like protein 1 isoform X2 [K25874]
* 109891838: kin of IRRE-like protein 3 [K25874]
* 109901825: kin of IRRE-like protein 1 isoform X1 [K25874]
* 109905794: kin of IRRE-like protein 3 isoform X2 [K25874]
* 109906475: kin of IRRE-like protein 1 [K25874]
* 109909456: kin of IRRE-like protein 3 [K25874]
* 109864522: liprin-alpha-2-like isoform X1 [K26226]
* 109865507: liprin-alpha-3 isoform X1 [K26226]
* 109869923: liprin-alpha-3-like [K26226]
* 109884408: liprin-alpha-1-like isoform X1 [K26226]
* 109886628: LOW QUALITY PROTEIN: liprin-alpha-1-like [K26226]
* ppfia4 (109891545): liprin-alpha-4-like [K26226]
* ppfia2 (109896275): liprin-alpha-2-like isoform X1 [K26226]
* 109897635: liprin-alpha-3-like isoform X1 [K26226]
* 109888283: MAGUK p55 subfamily member 6-like isoform X1 [K28619]
